EMBL GEMs Janibacter limosus NBRC 16128: Fatty Acid Degradation
Organism: Janibacter limosus NBRC 16128
3 reactions and 7 genes.
The model file names no subsystems; reactions are grouped by the subsystem or pathway that their identifiers have in BiGG, VMH, KEGG or MetaCyc, so a group may be only a fragment of its pathway.

1. Acyl-CoA dehydrogenase (butanoyl-CoA) (ACOAD1), EC 1.3.99.2
   Crotonoyl-CoA + H+ + NADH → Butanoyl-CoA + NAD+  (cytosol)
   Genes: WP_068264369.1 or WP_068264389.1 or WP_068264430.1

2. Acyl-CoA dehydrogenase (hexanoyl-CoA) (ACOAD2), EC 1.3.1.44
   H+ + Trans-Hex-2-enoyl-CoA + NADH → Hexanoyl-CoA (n-C6:0CoA) + NAD+  (cytosol)
   Genes: WP_068264369.1 or WP_068264389.1

3. Fatty acid  CoA ligase  tetradecanoate (FACOAL140)
   ATP + CoA + Tetradecanoate (n-C14:0) → AMP + Diphosphate + Tetradecanoyl-CoA (n-C14:0CoA)  (cytosol)
   Genes: WP_068258619.1 or WP_068258764.1 or WP_068259004.1 or WP_068266421.1